# FLI1
Organism: Homo sapiens
Evidence: text mining, prediction, high-throughput screens or automatic expansion of pathway diagrams; not curated as such by hand
Identifier: Q01543
Protein name: Friend leukemia integration 1 transcription factor

Text-mined or predicted regulation:
1. EDN1 (Endothelin-1) acts on FLI1 [REACH, Sparser; PMID 24708674, 25707716]
2. EWSR1 (RNA-binding protein EWS) induces transcription of FLI1 [ExTRI; PMID 10975680, 16206264]
3. KLF1 (Krueppel-like factor 1) induces transcription of FLI1 [ExTRI; PMID 12556498, 18523154]
4. NR0B1 (Nuclear receptor subfamily 0 group B member 1) induces transcription of FLI1 [ExTRI; PMID 16206264]
5. RARA (Retinoic acid receptor alpha) induces transcription of FLI1 [ExTRI; PMID 9444955]
6. Transcription factors without a cited paper, each regulates transcription of FLI1: ATF1, CREB1, ETV4, SP1, TFAP2A [RegNetwork, TRED, DoRothEA confidence D]; BCL6, MEF2A, SPIB, ZZZ3 [ReMap, DoRothEA confidence D]; CEBPA, E2F4, EGR1, ESR1, FOXA1, RUNX1, SOX2, STAT1, VDR [PAZAR, DoRothEA confidence D]; CTBP2, SUZ12 [ENCODE-proximal]; CTCF [ENCODE-distal, PAZAR, DoRothEA confidence D]; EBF1 [ARACNe-GTEx, HOCOMOCO, JASPAR, ReMap, DoRothEA confidence B]; EP300 [ENCODE-distal]; GATA2 [ARACNe-GTEx, ENCODE-proximal, HOCOMOCO, PAZAR, DoRothEA confidence B]; MEF2C [ARACNe-GTEx, ReMap, DoRothEA confidence C]; TAL1 [ARACNe-GTEx, HOCOMOCO, PAZAR, DoRothEA confidence B]
7. Phosphorylation at Thr312 by EDN1 [REACH, Sparser; PMID 24708674, 25707716]